Polypeptide chain elongation in Hazenella coriacea

Class: Protein biosynthesis. Proteins placed by automatic annotation (unreviewed entries).

Other members. Genes: efp (EDD58_10134, A0A4R3L9A7)
